# Protein processing in endoplasmic reticulum - Exiguobacterium aurantiacum
KEGG pathway eaur04141
Organism: Exiguobacterium aurantiacum (Prokaryotes > Bacteria > Bacilli > Exiguobacterium)
Projected from a reference pathway through KEGG orthologs, so not all of it need apply to this organism.
Class: Genetic Information Processing > Folding, sorting and degradation

[Genes]
  htpG (NMQ00_15435): molecular chaperone HtpG [K04079]
  NMQ00_01725: Hsp20/alpha crystallin family protein [K13993]
